S-adenosylmethioninamine biosynthesis in Pontibacter mangrovi

Class: Amine and polyamine biosynthesis. Proteins placed by automatic annotation (unreviewed entries).

Sub-pathway: S-adenosylmethioninamine from S-adenosyl-L-methionine
Step 1 of 1: adenosylmethionine decarboxylase (EC 4.1.1.50). Genes: speE (FJM65_13980, A0A501W0B2)
  S-adenosyl-L-methionine + H(+) = S-adenosyl 3-(methylsulfanyl)propylamine + CO2 [RHEA:15981]
